RNA biosynthesis > transcriptional regulation > transcription factor (PHD)
Brassica oleracea, MapMan bin assignment (PLAZA 5.0)

Identifier: 15.5.29
Parent bin: RNA biosynthesis > transcriptional regulation

Genes assigned to this bin (10):
BolC1t03389H, BolC2t07191H, BolC2t08313H, BolC2t06519H, BolC3t13720H, BolC3t13155H, BolC2t11073H, BolC9t58308H, BolC7t43779H, BolC9t59283H
